One subsystem of 16bestgem Pythium ultimum, a genome-scale metabolic model of Globisporangium ultimum: 4 reactions and 7 genes.

- NAD(P)+ + H2O + L-glutamate <-> NAD(P)H + 2-oxoglutarate + ammonium + H+ in the cytosol. glutamate dehydrogenase [NAD(P)+], encoded by (PYU1_T009105) or (PYU1_T000102) or (PYU1_T001530).
- L-ornithine + 2-oxoglutarate <-> L-glutamate + L-glutamate-5-semialdehyde in the cytosol. Ornithine--oxo-glutarate aminotransferase, encoded by (PYU1_T001666) or (PYU1_T001296).
- L-glutamate + ATP -> γ-L-glutamyl 5-phosphate + ADP in the cytosol. ATP:L-glutamate 5-phosphotransferase, encoded by (PYU1_T004881 and PYU1_T010244) or (PYU1_T010244) or (PYU1_T004881).
- γ-L-glutamyl 5-phosphate + NADPH + H+ -> L-glutamate-5-semialdehyde + phosphate + NADP+ in the cytosol. L-Glutamate-5-semialdehyde:NADP+ 5-oxidoreductase (phosphorylationg), encoded by (PYU1_T004881 and PYU1_T010244) or (PYU1_T010244) or (PYU1_T004881).

Genes: PYU1_T009105, PYU1_T000102, PYU1_T001530, PYU1_T004881, PYU1_T010244, PYU1_T001666, PYU1_T001296

Subsystem: L-ornithine biosynthesis II